Phenylalanine, tyrosine and tryptophan biosynthesis - Pyrobaculum sp. WP30
KEGG pathway pyw00400
Organism: Pyrobaculum sp. WP30 (Prokaryotes > Archaea > Thermoproteota > Pyrobaculum)
The steps and any description are KEGG's general ones. This genome's genes are matched to them by orthology.
Class: Metabolism > Amino acid metabolism

## Shikimate pathway, phosphoenolpyruvate + erythrose-4P => chorismate (module M00022, complete in this genome)
Step 1: Phosphoenolpyruvate + D-Erythrose 4-phosphate => 2-Dehydro-3-deoxy-D-arabino-heptonate 7-phosphate. Phosphoenolpyruvate + D-Erythrose 4-phosphate + H2O <=> 2-Dehydro-3-deoxy-D-arabino-heptonate 7-phosphate + Orthophosphate (R01826, EC 2.5.1.54). Catalysed by 3-deoxy-7-phosphoheptulonate synthase: PYWP30_00869.
Step 2: 2-Dehydro-3-deoxy-D-arabino-heptonate 7-phosphate => 3-Dehydroquinate. 2-Dehydro-3-deoxy-D-arabino-heptonate 7-phosphate <=> 3-Dehydroquinate + Orthophosphate (R03083, EC 4.2.3.4). Catalysed by 3-dehydroquinate synthase: PYWP30_00864.
Step 3: 3-Dehydroquinate <=> 3-Dehydroshikimate. 3-Dehydroquinate <=> 3-Dehydroshikimate + H2O (R03084, EC 4.2.1.10). Catalysed by 3-dehydroquinate dehydratase I: PYWP30_00885.
Step 4: 3-Dehydroshikimate <=> Shikimate. Shikimate + NADP+ <=> 3-Dehydroshikimate + NADPH + H+ (R02413, EC 1.1.1.25). Catalysed by shikimate dehydrogenase: PYWP30_00855.
Step 5: Shikimate => Shikimate 3-phosphate. ATP + Shikimate <=> ADP + Shikimate 3-phosphate (R02412, EC 2.7.1.71). Catalysed by shikimate kinase: PYWP30_00888.
Step 6: Shikimate 3-phosphate <=> 5-O-(1-Carboxyvinyl)-3-phosphoshikimate. Phosphoenolpyruvate + Shikimate 3-phosphate <=> Orthophosphate + 5-O-(1-Carboxyvinyl)-3-phosphoshikimate (R03460, EC 2.5.1.19). Catalysed by 3-phosphoshikimate 1-carboxyvinyltransferase: PYWP30_00863.
Step 7: 5-O-(1-Carboxyvinyl)-3-phosphoshikimate => Chorismate. 5-O-(1-Carboxyvinyl)-3-phosphoshikimate <=> Chorismate + Orthophosphate (R01714, EC 4.2.3.5). Catalysed by chorismate synthase: PYWP30_00854.

## Tryptophan biosynthesis, chorismate => tryptophan (module M00023, complete in this genome)
Step 1: Chorismate => Anthranilate. Chorismate + Ammonia <=> Anthranilate + Pyruvate + H2O (R00985, EC 4.1.3.27). Catalysed by anthranilate synthase component I: PYWP30_01228; anthranilate synthase component II: PYWP30_01229. Alternatively: Chorismate + L-Glutamine <=> Anthranilate + Pyruvate + L-Glutamate (R00986, EC 4.1.3.27). Catalysed by anthranilate synthase component I: PYWP30_01228; anthranilate synthase component II: PYWP30_01229.
Step 2: Anthranilate <=> N-(5-Phospho-D-ribosyl)anthranilate. N-(5-Phospho-D-ribosyl)anthranilate + Diphosphate <=> Anthranilate + 5-Phospho-alpha-D-ribose 1-diphosphate (R01073, EC 2.4.2.18). Catalysed by anthranilate phosphoribosyltransferase: PYWP30_01227.
Step 3: N-(5-Phospho-D-ribosyl)anthranilate <=> 1-(2-Carboxyphenylamino)-1-deoxy-D-ribulose 5-phosphate (R03509, EC 5.3.1.24). Catalysed by phosphoribosylanthranilate isomerase: PYWP30_01224; indole-3-glycerol phosphate synthase / phosphoribosylanthranilate isomerase: PYWP30_02130.
Step 4: 1-(2-Carboxyphenylamino)-1-deoxy-D-ribulose 5-phosphate <=> Indoleglycerol phosphate. 1-(2-Carboxyphenylamino)-1-deoxy-D-ribulose 5-phosphate <=> Indoleglycerol phosphate + CO2 + H2O (R03508, EC 4.1.1.48). Catalysed by indole-3-glycerol phosphate synthase / phosphoribosylanthranilate isomerase: PYWP30_02130.
Step 5: Indoleglycerol phosphate <=> L-Tryptophan. L-Serine + Indoleglycerol phosphate <=> L-Tryptophan + D-Glyceraldehyde 3-phosphate + H2O (R02722, EC 4.2.1.20). Catalysed by tryptophan synthase alpha chain: PYWP30_01230; tryptophan synthase beta chain: PYWP30_00560, PYWP30_01225.

## Further reactions
* Prephenate => Phenylpyruvate. Prephenate <=> Phenylpyruvate + H2O + CO2 (R01373, EC 4.2.1.51). Catalysed by prephenate dehydratase: PYWP30_00114.
* Phenylpyruvate <=> L-Phenylalanine. L-Phenylalanine + 2-Oxoglutarate <=> Phenylpyruvate + L-Glutamate (R00694, EC 2.6.1.1, 2.6.1.9). Catalysed by aspartate aminotransferase: PYWP30_00887, PYWP30_01495; histidinol-phosphate aminotransferase: PYWP30_00134, PYWP30_00168.
* Prephenate <=> 3-(4-Hydroxyphenyl)pyruvate. Prephenate + NAD+ <=> 3-(4-Hydroxyphenyl)pyruvate + CO2 + NADH + H+ (R01728, EC 1.3.1.12). Catalysed by prephenate dehydrogenase: PYWP30_00875.
* 3-(4-Hydroxyphenyl)pyruvate <=> L-Tyrosine. L-Tyrosine + 2-Oxoglutarate <=> 3-(4-Hydroxyphenyl)pyruvate + L-Glutamate (R00734, EC 2.6.1.1, 2.6.1.9). Catalysed by aspartate aminotransferase: PYWP30_00887, PYWP30_01495; histidinol-phosphate aminotransferase: PYWP30_00134, PYWP30_00168.
* L-Arogenate => L-Phenylalanine. L-Arogenate <=> L-Phenylalanine + H2O + CO2 (R00691, EC 4.2.1.51). Catalysed by prephenate dehydratase: PYWP30_00114.
* Indoleglycerol phosphate <=> Indole. Indoleglycerol phosphate <=> Indole + D-Glyceraldehyde 3-phosphate (R02340, EC 4.2.1.20). Catalysed by tryptophan synthase alpha chain: PYWP30_01230; tryptophan synthase beta chain: PYWP30_00560, PYWP30_01225.
* Indole => L-Tryptophan. L-Serine + Indole <=> L-Tryptophan + H2O (R00674, EC 4.2.1.20). Catalysed by tryptophan synthase alpha chain: PYWP30_01230; tryptophan synthase beta chain: PYWP30_00560, PYWP30_01225.

## Modules complete in this genome
* Shikimate pathway, phosphoenolpyruvate + erythrose-4P => chorismate (M00022)
* Tryptophan biosynthesis, chorismate => tryptophan (M00023)
